Organism: Streptomyces natalensis ATCC 27448. Proteins placed by automatic annotation (unreviewed entries).

Sub-pathway: 5-aminolevulinate from L-glutamyl-tRNA(Glu)
Step 1 of 2: glutamyl-tRNA reductase (EC 1.2.1.70). Genes: hemA (SNA_38070, A0A0D7CB94)
  (S)-4-amino-5-oxopentanoate + tRNA(Glu) + NADP(+) = L-glutamyl-tRNA(Glu) + NADPH + H(+) [RHEA:12344]
Step 2 of 2: glutamate-1-semialdehyde 2,1-aminomutase (EC 5.4.3.8). Genes: hemL (SNA_38215, A0A0D7CAM5)
  (S)-4-amino-5-oxopentanoate = 5-aminolevulinate [RHEA:14265]

Sub-pathway: coproporphyrinogen-III from 5-aminolevulinate
Step 1 of 4: porphobilinogen synthase (EC 4.2.1.24). Genes: SNA_38090 (A0A0D7CBJ5)
  2 5-aminolevulinate = porphobilinogen + 2 H2O + H(+) [RHEA:24064]
Step 4 of 4: uroporphyrinogen decarboxylase (EC 4.1.1.37). Genes: hemE (SNA_30675, A0A0D7CF33)
  uroporphyrinogen III + 4 H(+) = coproporphyrinogen III + 4 CO2 [RHEA:19865]

Pathway: protoporphyrin-IX biosynthesis (porphyrin-containing compound metabolism) in Streptomyces natalensis ATCC 27448.
